Organism: Aspergillus chevalieri. Proteins placed by automatic annotation (unreviewed entries).

Sub-pathway: chorismate from D-erythrose 4-phosphate and phosphoenolpyruvate
Step 1 of 7: 3-deoxy-7-phosphoheptulonate synthase (EC 2.5.1.54). Genes: ARO8_1 (ACHE_10903A, A0A7R7VF65)
  D-erythrose 4-phosphate + phosphoenolpyruvate + H2O = 7-phospho-2-dehydro-3-deoxy-D-arabino-heptonate + phosphate [RHEA:14717]
Step 6 of 7: 3-phosphoshikimate 1-carboxyvinyltransferase (EC 2.5.1.19); 3-dehydroquinate synthase (EC 4.2.3.4); 3-dehydroquinate dehydratase (EC 4.2.1.10); shikimate dehydrogenase (NADP(+)) (EC 1.1.1.25); shikimate kinase (EC 2.7.1.71). Genes: ACHE_30476A (A0A7R7VKU0)
  3-phosphoshikimate + phosphoenolpyruvate = 5-O-(1-carboxyvinyl)-3-phosphoshikimate + phosphate [RHEA:21256]
  7-phospho-2-dehydro-3-deoxy-D-arabino-heptonate = 3-dehydroquinate + phosphate [RHEA:21968]
  3-dehydroquinate = 3-dehydroshikimate + H2O [RHEA:21096]
  shikimate + NADP(+) = 3-dehydroshikimate + NADPH + H(+) [RHEA:17737]
  shikimate + ATP = 3-phosphoshikimate + ADP + H(+) [RHEA:13121]
Step 7 of 7: chorismate synthase (EC 4.2.3.5). Genes: ARO2 (ACHE_11154A, A0A7R7VG86)
  5-O-(1-carboxyvinyl)-3-phosphoshikimate = chorismate + phosphate [RHEA:21020]

Not placed at a step:
Other members. Genes: ACHE_80020A (A0A7R7ZRI6)

Pathway: chorismate biosynthesis (metabolic intermediate biosynthesis) in Aspergillus chevalieri.
